Organism: Ceratophyllum demersum
Source: MapMan bin assignment (PLAZA 5.0)

Genes assigned to this bin (2):
- CDE06G2008
- CDE04G1081

MapMan bin: Protein homeostasis > ubiquitin-proteasome system > ubiquitin-fold protein deconjugation > SUMO deconjugation > protease (OTS)
Identifier: 19.2.3.2.3
Parent bin: Protein homeostasis > ubiquitin-proteasome system > ubiquitin-fold protein deconjugation > SUMO deconjugation
